D-glycero-D-manno-heptose 7-phosphate biosynthesis in Leptotrichia buccalis C-1013-b

Class: Carbohydrate biosynthesis. Proteins placed by automatic annotation (unreviewed entries).

Sub-pathway: D-glycero-alpha-D-manno-heptose 7-phosphate and D-glycero-beta-D-manno-heptose 7-phosphate from sedoheptulose 7-phosphate
Step 1 of 1: D-sedoheptulose-7-phosphate isomerase (EC 5.3.1.28). Genes: gmhA (Lebu_1554, C7NB95)
  2 D-sedoheptulose 7-phosphate = D-glycero-alpha-D-manno-heptose 7-phosphate + D-glycero-beta-D-manno-heptose 7-phosphate [RHEA:27489]
